Mitochondrial fatty acid beta-oxidation in Podargus strigoides

Class: Lipid metabolism. Proteins placed by automatic annotation (unreviewed entries).

Member: medium-chain acyl-CoA dehydrogenase (EC 1.3.8.7). Genes: Acadm (PODSTR_R11024, A0A7L4HEV3)
  hexanoyl-CoA + oxidized [electron-transfer flavoprotein] + H(+) = (2E)-hexenoyl-CoA + reduced [electron-transfer flavoprotein] [RHEA:43464]
  oxidized [electron-transfer flavoprotein] + hexadecanoyl-CoA + H(+) = (2E)-hexadecenoyl-CoA + reduced [electron-transfer flavoprotein] [RHEA:43448]
  tetradecanoyl-CoA + oxidized [electron-transfer flavoprotein] + H(+) = (2E)-tetradecenoyl-CoA + reduced [electron-transfer flavoprotein] [RHEA:47316]
  dodecanoyl-CoA + oxidized [electron-transfer flavoprotein] + H(+) = (2E)-dodecenoyl-CoA + reduced [electron-transfer flavoprotein] [RHEA:47296]
  a medium-chain 2,3-saturated fatty acyl-CoA + oxidized [electron-transfer flavoprotein] + H(+) = a medium-chain (2E)-enoyl-CoA + reduced [electron-transfer flavoprotein] [RHEA:14477]
  pentanoyl-CoA + oxidized [electron-transfer flavoprotein] + H(+) = (2E)-pentenoyl-CoA + reduced [electron-transfer flavoprotein] [RHEA:43456]
  decanoyl-CoA + oxidized [electron-transfer flavoprotein] + H(+) = (2E)-decenoyl-CoA + reduced [electron-transfer flavoprotein] [RHEA:48176]
  octanoyl-CoA + oxidized [electron-transfer flavoprotein] + H(+) = (2E)-octenoyl-CoA + reduced [electron-transfer flavoprotein] [RHEA:48180]
Member: long-chain-acyl-CoA dehydrogenase (EC 1.3.8.8). Genes: Acadl (PODSTR_R10626, A0A7L4GK83)
  hexanoyl-CoA + oxidized [electron-transfer flavoprotein] + H(+) = (2E)-hexenoyl-CoA + reduced [electron-transfer flavoprotein] [RHEA:43464]
  oxidized [electron-transfer flavoprotein] + hexadecanoyl-CoA + H(+) = (2E)-hexadecenoyl-CoA + reduced [electron-transfer flavoprotein] [RHEA:43448]
  tetradecanoyl-CoA + oxidized [electron-transfer flavoprotein] + H(+) = (2E)-tetradecenoyl-CoA + reduced [electron-transfer flavoprotein] [RHEA:47316]
  dodecanoyl-CoA + oxidized [electron-transfer flavoprotein] + H(+) = (2E)-dodecenoyl-CoA + reduced [electron-transfer flavoprotein] [RHEA:47296]
  decanoyl-CoA + oxidized [electron-transfer flavoprotein] + H(+) = (2E)-decenoyl-CoA + reduced [electron-transfer flavoprotein] [RHEA:48176]
  octanoyl-CoA + oxidized [electron-transfer flavoprotein] + H(+) = (2E)-octenoyl-CoA + reduced [electron-transfer flavoprotein] [RHEA:48180]
  eicosanoyl-CoA + oxidized [electron-transfer flavoprotein] + H(+) = (2E)-eicosenoyl-CoA + reduced [electron-transfer flavoprotein] [RHEA:47236]
  oxidized [electron-transfer flavoprotein] + (9Z)-octadecenoyl-CoA + H(+) = (2E,9Z)-octadecadienoyl-CoA + reduced [electron-transfer flavoprotein] [RHEA:47300]
  octadecanoyl-CoA + oxidized [electron-transfer flavoprotein] + H(+) = (2E)-octadecenoyl-CoA + reduced [electron-transfer flavoprotein] [RHEA:47240]
  a long-chain 2,3-saturated fatty acyl-CoA + oxidized [electron-transfer flavoprotein] + H(+) = a long-chain (2E)-enoyl-CoA + reduced [electron-transfer flavoprotein] [RHEA:17721]
  (5Z)-tetradecenoyl-CoA + oxidized [electron-transfer flavoprotein] + H(+) = (2E,5Z)-tetradecadienoyl-CoA + reduced [electron-transfer flavoprotein] [RHEA:47448]
  docosanoyl-CoA + oxidized [electron-transfer flavoprotein] + H(+) = (2E)-docosenoyl-CoA + reduced [electron-transfer flavoprotein] [RHEA:47228]
  tetracosanoyl-CoA + oxidized [electron-transfer flavoprotein] + H(+) = (2E)-tetracosenoyl-CoA + reduced [electron-transfer flavoprotein] [RHEA:47232]
